Valine, leucine and isoleucine degradation - Corynebacterium afermentans subsp. lipophilum
KEGG pathway cafe00280
Organism: Corynebacterium afermentans subsp. lipophilum (Prokaryotes > Bacteria > Actinomycetota > Corynebacterium)
Derived from the reference map by orthology, which does not show that the pathway is active here.
Class: Metabolism > Amino acid metabolism

[Reactions]
L-Leucine <=> 4-Methyl-2-oxopentanoate. L-Leucine + 2-Oxoglutarate <=> 4-Methyl-2-oxopentanoate + L-Glutamate (R01090, EC 2.6.1.42). Catalysed by branched-chain amino acid aminotransferase: ilvE (CAFEL_07590).
Enzyme N6-(dihydrolipoyl)lysine => Enzyme N6-(lipoyl)lysine. Enzyme N6-(dihydrolipoyl)lysine + NAD+ <=> Enzyme N6-(lipoyl)lysine + NADH + H+ (R07618, EC 1.8.1.4). Catalysed by dihydrolipoyl dehydrogenase: lpd (CAFEL_00990).
Propanoyl-CoA => (S)-Methylmalonyl-CoA. ATP + Propanoyl-CoA + HCO3- <=> ADP + Orthophosphate + (S)-Methylmalonyl-CoA (R01859, EC 6.4.1.3). Catalysed by acetyl-CoA/propionyl-CoA/long-chain acyl-CoA carboxylase, biotin carboxylase, biotin carboxyl carrier protein: accA1 (CAFEL_02365), accC2 (CAFEL_03495); propionyl-CoA/long-chain acyl-CoA carboxylase carboxyl transferase subunit: accD1 (CAFEL_02415); acyl-CoA carboxylase epsilon subunit: CAFEL_02410.
Acetyl-CoA <=> Acetoacetyl-CoA. 2 Acetyl-CoA <=> CoA + Acetoacetyl-CoA (R00238, EC 2.3.1.9). Catalysed by acetyl-CoA C-acetyltransferase: thlA (CAFEL_03000).
(S)-3-Hydroxyisobutyrate <=> (S)-Methylmalonate semialdehyde. (S)-3-Hydroxyisobutyrate + NAD+ <=> (S)-Methylmalonate semialdehyde + NADH + H+ (R05066, EC 1.1.1.31). Catalysed by 3-hydroxyisobutyrate dehydrogenase: mmsB (CAFEL_01205).
Acetoacetate <=> Acetoacetyl-CoA. Succinyl-CoA + Acetoacetate <=> Succinate + Acetoacetyl-CoA (R00410, EC 2.8.3.5). Catalysed by 3-oxoacid CoA-transferase subunit A: scoA (CAFEL_02990); 3-oxoacid CoA-transferase subunit B: scoB (CAFEL_02985).
L-Valine <=> 3-Methyl-2-oxobutanoic acid. L-Valine + 2-Oxoglutarate <=> 3-Methyl-2-oxobutanoic acid + L-Glutamate (R01214, EC 2.6.1.42). Catalysed by branched-chain amino acid aminotransferase: ilvE.
L-Isoleucine <=> (S)-3-Methyl-2-oxopentanoic acid. L-Isoleucine + 2-Oxoglutarate <=> (S)-3-Methyl-2-oxopentanoic acid + L-Glutamate (R02199, EC 2.6.1.42). Catalysed by branched-chain amino acid aminotransferase: ilvE.

[Compounds on the reference map, across all species]
Acetyl-CoA; Thiamin diphosphate; Succinyl-CoA; Propanoyl-CoA; L-Leucine; 3-Methyl-2-oxobutanoic acid; Acetoacetate; L-Valine; 4-Methyl-2-oxopentanoate; Acetoacetyl-CoA; 2-Methyl-3-oxopropanoate; (S)-3-Hydroxy-3-methylglutaryl-CoA; L-Isoleucine; 2-Methylpropanoyl-CoA; (S)-3-Methyl-2-oxopentanoic acid; (S)-Methylmalonyl-CoA; (R)-3-Amino-2-methylpropanoate; (R)-Methylmalonyl-CoA; Methylmalonate; 3-Methylbutanoyl-CoA; 3-Methylcrotonyl-CoA; 3-Methylglutaconyl-CoA; L-3-Aminoisobutanoate; 2-Methylacetoacetyl-CoA; 2-Methylbut-2-enoyl-CoA; 2-Methylprop-2-enoyl-CoA; (2S,3S)-3-Hydroxy-2-methylbutanoyl-CoA; Branched chain fatty acid; 3-Hydroxyisovaleryl-CoA; (S)-3-Hydroxyisobutyryl-CoA; (S)-3-Hydroxyisobutyrate; (S)-Methylmalonate semialdehyde; Enzyme N6-(lipoyl)lysine; Enzyme N6-(dihydrolipoyl)lysine; 3-Methyl-1-hydroxybutyl-ThPP; [Dihydrolipoyllysine-residue (2-methylpropanoyl)transferase] S-(3-methylbutanoyl)dihydrolipoyllysine; 2-Methyl-1-hydroxypropyl-ThPP; [Dihydrolipoyllysine-residue (2-methylpropanoyl)transferase] S-(2-methylpropanoyl)dihydrolipoyllysine; 2-Methyl-1-hydroxybutyl-ThPP; [Dihydrolipoyllysine-residue (2-methylpropanoyl)transferase] S-(2-methylbutanoyl)dihydrolipoyllysine; (S)-2-Methylbutanoyl-CoA; 3-Hydroxyisovalerate

[Related pathways]
Citrate cycle (TCA cycle); Pyrimidine metabolism; Valine, leucine and isoleucine biosynthesis; Propanoate metabolism; Terpenoid backbone biosynthesis
